Protein homeostasis > ubiquitin-proteasome system > ubiquitin-fold protein conjugation > Cullin-based ubiquitylation complexes > CUL3-BTB E3 ubiquitin ligase complexes > BTB/POZ substrate adaptor activities
Oryza brachyantha, MapMan bin assignment (PLAZA 5.0)

Identifier: 19.2.2.8.2.2
Parent bin: Protein homeostasis > ubiquitin-proteasome system > ubiquitin-fold protein conjugation > Cullin-based ubiquitylation complexes > CUL3-BTB E3 ubiquitin ligase complexes
Child terms with annotated genes: Protein homeostasis > ubiquitin-proteasome system > ubiquitin-fold protein conjugation > Cullin-based ubiquitylation complexes > CUL3-BTB E3 ubiquitin ligase complexes > BTB/POZ substrate adaptor activities > substate adaptor (LRB) (2); Protein homeostasis > ubiquitin-proteasome system > ubiquitin-fold protein conjugation > Cullin-based ubiquitylation complexes > CUL3-BTB E3 ubiquitin ligase complexes > BTB/POZ substrate adaptor activities > substate adaptor (FBL) (1); Protein homeostasis > ubiquitin-proteasome system > ubiquitin-fold protein conjugation > Cullin-based ubiquitylation complexes > CUL3-BTB E3 ubiquitin ligase complexes > BTB/POZ substrate adaptor activities > substate adaptor (BT) (3); Protein homeostasis > ubiquitin-proteasome system > ubiquitin-fold protein conjugation > Cullin-based ubiquitylation complexes > CUL3-BTB E3 ubiquitin ligase complexes > BTB/POZ substrate adaptor activities > substate adaptor (BPH1) (1); Protein homeostasis > ubiquitin-proteasome system > ubiquitin-fold protein conjugation > Cullin-based ubiquitylation complexes > CUL3-BTB E3 ubiquitin ligase complexes > BTB/POZ substrate adaptor activities > substrate adaptor (BPM) (4); Protein homeostasis > ubiquitin-proteasome system > ubiquitin-fold protein conjugation > Cullin-based ubiquitylation complexes > CUL3-BTB E3 ubiquitin ligase complexes > BTB/POZ substrate adaptor activities > substrate adaptor (AHT) (5); Protein homeostasis > ubiquitin-proteasome system > ubiquitin-fold protein conjugation > Cullin-based ubiquitylation complexes > CUL3-BTB E3 ubiquitin ligase complexes > BTB/POZ substrate adaptor activities > substrate adaptor (NPY) (5); Protein homeostasis > ubiquitin-proteasome system > ubiquitin-fold protein conjugation > Cullin-based ubiquitylation complexes > CUL3-BTB E3 ubiquitin ligase complexes > BTB/POZ substrate adaptor activities > substrate adaptor (NCL/NCH) (1)

Protein homeostasis > ubiquitin-proteasome system > ubiquitin-fold protein conjugation > Cullin-based ubiquitylation complexes > CUL3-BTB E3 ubiquitin ligase complexes > BTB/POZ substrate adaptor activities > substate adaptor (LRB) (2):
OB02G20080, OB06G24370

Protein homeostasis > ubiquitin-proteasome system > ubiquitin-fold protein conjugation > Cullin-based ubiquitylation complexes > CUL3-BTB E3 ubiquitin ligase complexes > BTB/POZ substrate adaptor activities > substate adaptor (FBL) (1):
- OB01G54460

Protein homeostasis > ubiquitin-proteasome system > ubiquitin-fold protein conjugation > Cullin-based ubiquitylation complexes > CUL3-BTB E3 ubiquitin ligase complexes > BTB/POZ substrate adaptor activities > substate adaptor (BT) (3):
LOC102704850, OB01G49860, OB04G23680

Protein homeostasis > ubiquitin-proteasome system > ubiquitin-fold protein conjugation > Cullin-based ubiquitylation complexes > CUL3-BTB E3 ubiquitin ligase complexes > BTB/POZ substrate adaptor activities > substate adaptor (BPH1) (1):
OB04G36330

Protein homeostasis > ubiquitin-proteasome system > ubiquitin-fold protein conjugation > Cullin-based ubiquitylation complexes > CUL3-BTB E3 ubiquitin ligase complexes > BTB/POZ substrate adaptor activities > substrate adaptor (BPM) (4):
LOC102711901, LOC102717077, OB03G43880, OB07G30000

Protein homeostasis > ubiquitin-proteasome system > ubiquitin-fold protein conjugation > Cullin-based ubiquitylation complexes > CUL3-BTB E3 ubiquitin ligase complexes > BTB/POZ substrate adaptor activities > substrate adaptor (AHT) (5):
OB08G10360, LOC102719150, LOC102702577, LOC102722138, LOC102703832

Protein homeostasis > ubiquitin-proteasome system > ubiquitin-fold protein conjugation > Cullin-based ubiquitylation complexes > CUL3-BTB E3 ubiquitin ligase complexes > BTB/POZ substrate adaptor activities > substrate adaptor (NPY) (5):
- LOC102710078 (BTB/POZ domain-containing protein NPY4-like)
- LOC102712063 (BTB/POZ domain-containing protein NPY4)
- LOC102716243 (BTB/POZ domain-containing protein NPY1-like)
- LOC102722196 (BTB/POZ domain-containing protein NPY4-like)
- OB06G15040

Protein homeostasis > ubiquitin-proteasome system > ubiquitin-fold protein conjugation > Cullin-based ubiquitylation complexes > CUL3-BTB E3 ubiquitin ligase complexes > BTB/POZ substrate adaptor activities > substrate adaptor (NCL/NCH) (1):
OB03G18010
